Oryza sativa japonica Nipponbare: enzymatic reactions outside pathways, EC 3.3

Source: RiceCyc

Reactions:
- H2O + epoxide <=> a glycol (EC 3.3.2.3; EPOXIDE-HYDROLASE-RXN)
   enzyme: epoxide hydrolase, encoded by LOC_Os12g43970.1 (LOC_OS12G43970.1), LOC_Os05g19150.1 (LOC_OS05G19150.1)
   enzyme: hydrolase, encoded by LOC_Os01g07420.1 (LOC_OS01G07420.1)
   enzyme: epoxide hydrolase 2, putative, expressed, encoded by LOC_Os01g15120.1 (LOC_OS01G15120.1)
